Polypeptide chain elongation in Algoriphagus iocasae

Class: Protein biosynthesis. Proteins placed by automatic annotation (unreviewed entries).

Other members. Genes: efp (FHS59_001220, A0A841MSU3)
